Purine and Pyrimidine Biosynthesis in Wohlfahrtiimonas larvae kbl006
Subsystem of EMBL GEMs Wohlfahrtiimonas larvae kbl006, a genome-scale metabolic model of Wohlfahrtiimonas larvae kbl006. It holds 21 reactions and 19 genes.
The model file names no subsystems; reactions are grouped by the subsystem or pathway that their identifiers have in BiGG, VMH, KEGG or MetaCyc, so a group may be only a fragment of its pathway.

reaction | equation | compartment | EC | gene rule | PMID
Adenylosuccinate synthase | L-Aspartate + GTP + IMP -> N6-(1,2-Dicarboxyethyl)-AMP + GDP + 2 H+ + Phosphate | cytosol | 6.3.4.4 | WP_077925041.1 | -
Adenylsuccinate lyase | N6-(1,2-Dicarboxyethyl)-AMP <-> AMP + Fumarate | cytosol | 4.3.2.2 | WP_077926788.1 | -
Adenylosuccinate lyase | (S)-2-[5-Amino-1-(5-phospho-D-ribosyl)imidazole-4-carboxamido]succinate <-> 5-Amino-1-(5-Phospho-D-ribosyl)imidazole-4-carboxamide + Fumarate | cytosol | 4.3.2.2 | WP_077926788.1 | -
Phosphoribosylaminoimidazolecarboxamide formyltransferase | 10-Formyltetrahydrofolate + 5-Amino-1-(5-Phospho-D-ribosyl)imidazole-4-carboxamide <-> 5-Formamido-1-(5-phospho-D-ribosyl)imidazole-4-carboxamide + 5,6,7,8-Tetrahydrofolate | cytosol | 2.1.2.3 | WP_077925341.1 | -
Phosphoribosylglycinamide formyltransferase | 10-Formyltetrahydrofolate + N1-(5-Phospho-D-ribosyl)glycinamide <-> N2-Formyl-N1-(5-phospho-D-ribosyl)glycinamide + H+ + 5,6,7,8-Tetrahydrofolate | cytosol | 2.1.2.2 | WP_077925342.1 | -
Phosphoribosylformylglycinamidine synthase | ATP + N2-Formyl-N1-(5-phospho-D-ribosyl)glycinamide + L-Glutamine + H2O -> ADP + 2-(Formamido)-N1-(5-phospho-D-ribosyl)acetamidine + L-Glutamate + H+ + Phosphate | cytosol | 6.3.5.3 | WP_077925195.1 | -
Phosphoribosylaminoimidazole carboxylase | 5-amino-1-(5-phospho-D-ribosyl)imidazole + ATP + Bicarbonate -> 5-phosphoribosyl-5-carboxyaminoimidazole + ADP + H+ + Phosphate | cytosol | 6.3.4.18 | WP_077925346.1 | -
Phosphoribosylaminoimidazole carboxylase (mutase rxn) | 5-amino-1-(5-phospho-D-ribosyl)imidazole-4-carboxylate <-> 5-phosphoribosyl-5-carboxyaminoimidazole | cytosol | 5.4.99.18 | WP_077925347.1 | -
Aspartate carbamoyltransferase | L-Aspartate + Carbamoyl phosphate -> N-Carbamoyl-L-aspartate + H+ + Phosphate | cytosol | 2.1.3.2 | WP_077926537.1 | -
Dihydroorotase | (S)-Dihydroorotate + H2O <-> N-Carbamoyl-L-aspartate + H+ | cytosol | 3.5.2.3 | WP_077925287.1 or WP_077926537.1 | -
CTP synthase (glutamine) | ATP + L-Glutamine + H2O + UTP -> ADP + CTP + L-Glutamate + 2 H+ + Phosphate | cytosol | 6.3.4.2 | WP_077925386.1 | -
Dihydoorotic acid dehydrogenase (quinone8) | (S)-Dihydroorotate + Ubiquinone-8 -> Orotate + Ubiquinol-8 | cytosol | - | WP_077925193.1 | -
Orotate phosphoribosyltransferase | Orotidine 5'-phosphate + Diphosphate <-> Orotate + 5-Phospho-alpha-D-ribose 1-diphosphate | cytosol | 2.4.2.10 | WP_077925893.1 | -
Glutamine phosphoribosyldiphosphate amidotransferase | L-Glutamine + H2O + 5-Phospho-alpha-D-ribose 1-diphosphate -> L-Glutamate + Diphosphate + 5-Phospho-beta-D-ribosylamine | cytosol | 2.4.2.14 | WP_077925344.1 | -
Phosphoribosylglycinamide synthase | ATP + Glycine + 5-Phospho-beta-D-ribosylamine <-> ADP + N1-(5-Phospho-D-ribosyl)glycinamide + H+ + Phosphate | cytosol | 6.3.4.13 | WP_077925333.1 | -
Dihydroorotic acid (menaquinone-8) | (S)-Dihydroorotate + Menaquinone 8 -> Menaquinol 8 + Orotate | cytosol | - | WP_077925193.1 | -
Dihydoorotic acid dehydrogenase  irreversible | (S)-Dihydroorotate + O2 -> Hydrogen peroxide + Orotate | cytosol | 1.3.99.11 | WP_077925193.1 | -
IMP dehydrogenase | H2O + IMP + NAD+ -> H+ + NADH + Xanthosine 5'-phosphate | cytosol | 1.1.1.205 | WP_077926394.1 | -
GMP synthase | ATP + L-Glutamine + H2O + Xanthosine 5'-phosphate -> AMP + L-Glutamate + GMP + 2 H+ + Diphosphate | cytosol | 6.3.5.2 | WP_077925480.1 or WP_077925720.1 | -
Orotidine-5'-phosphate decarboxylase | H+ + Orotidine 5'-phosphate -> CO2 + UMP | cytosol | 4.1.1.23 | WP_077926123.1 | -
Phosphoribosylaminoimidazolesuccinocarboxamide synthase | 5-amino-1-(5-phospho-D-ribosyl)imidazole-4-carboxylate + L-Aspartate + ATP -> (S)-2-[5-Amino-1-(5-phospho-D-ribosyl)imidazole-4-carboxamido]succinate + ADP + H+ + Phosphate | cytosol | 6.3.2.6 | WP_077925345.1 | -